Organism: Trypanosoma conorhini. Proteins placed by automatic annotation (unreviewed entries).

Sub-pathway: 5,6,7,8-tetrahydrofolate from 7,8-dihydrofolate
Step 1 of 1: dihydrofolate reductase (EC 1.5.1.3); thymidylate synthase (EC 2.1.1.45). Genes: Tco025E_04040 (A0A3R7L4N0)
  (6S)-5,6,7,8-tetrahydrofolate + NADP(+) = 7,8-dihydrofolate + NADPH + H(+) [RHEA:15009]
  dUMP + (6R)-5,10-methylene-5,6,7,8-tetrahydrofolate = 7,8-dihydrofolate + dTMP [RHEA:12104]

Pathway: tetrahydrofolate biosynthesis (cofactor biosynthesis) in Trypanosoma conorhini.
